Organism: Lingula anatina. Proteins placed by automatic annotation (unreviewed entries).

Other members. Genes: LOC106151506 (A0A1S3H469), LOC106152686 (A0A1S3H770), LOC106152966 (A0A1S3H843), LOC106155366 (A0A1S3HHX1), LOC106155442 (A0A1S3HID3), LOC106156061 (A0A1S3HKH4), LOC106160505 (A0A1S3I2W7), LOC106163491 (A0A1S3IGE6), LOC106165537 (A0A1S3INU1), LOC106168140 (A0A1S3IWI4), LOC106168279 (A0A1S3IXI7), LOC106168540 (A0A1S3IYN1), LOC106169013 (A0A1S3J0G1), LOC106169442 (A0A1S3J257), LOC106170004 (A0A1S3J408), LOC106171983 (A0A1S3JCU3), LOC106175128 (A0A1S3JPY5), LOC106176298 (A0A1S3JUN7), LOC106178096 (A0A1S3K238), LOC106178873 (A0A1S3K595), LOC106181918 (A0A1S3KH29)

Pathway: glycosylphosphatidylinositol-anchor biosynthesis (glycolipid biosynthesis) in Lingula anatina.
